A KEGG organism pathway
Organism: Marinobacterium iners (Prokaryotes > Bacteria > other Gammaproteobacteria > Marinobacterium)
Derived from the reference map by orthology, which does not show that the pathway is active here.

## Interactions and regulation (reference wiring, genes placed by orthology)
Key: -> activation, -| inhibition, => induced expression, =| repressed expression, --- binding, -+- dissociation, ..> indirect effect, -/- lost interaction, ... state change.
CFI10_08050 [SLC12A2] -> Potassium cation; Sodium cation; Cl- (phosphorylation)

## Genes
CFI10_08050: amino acid permease [K10951]
CFI10_01810: hypothetical protein [K10954]
CFI10_09240: hypothetical protein [K10954]
CFI10_09285: hypothetical protein [K10954]
CFI10_09340: hypothetical protein [K10954]

This pathway is Vibrio cholerae infection - Marinobacterium iners.
KEGG pathway mgeo05110
Class: Human Diseases > Infectious disease: bacterial
